Citric Acid Cycle in Pedobacter insulae DSM 18684
Subsystem of EMBL GEMs Pedobacter insulae DSM 18684, a genome-scale metabolic model of Pedobacter insulae DSM 18684. It holds 8 reactions and 11 genes.
The model file names no subsystems; reactions are grouped by the subsystem or pathway that their identifiers have in BiGG, VMH, KEGG or MetaCyc, so a group may be only a fragment of its pathway.

- CoA + S Succinyldihydrolipoamide -> Succinyl-CoA + Dihydrolipoamide in the cytosol. Oxoglutarate dehydrogenase (dihydrolipoamide S-succinyltransferase) (EC 2.3.1.61), encoded by WP_090996139.1.
- ATP + CoA + Succinate <-> ADP + Phosphate + Succinyl-CoA in the cytosol. Succinyl-CoA synthetase (ADP-forming) (EC 6.2.1.5), encoded by WP_090992580.1 and WP_090992867.1.
- Fumarate + H2O <-> L-Malate in the cytosol. Fumarase (EC 4.2.1.2), encoded by WP_090995183.1.
- L-Malate + NAD+ <-> H+ + NADH + Oxaloacetate in the cytosol. Malate dehydrogenase (EC 1.1.1.37), encoded by WP_090994125.1 or WP_090996645.1.
- Acetyl-CoA + H2O + Oxaloacetate -> Citrate + CoA + H+ in the cytosol. Citrate synthase (EC 2.3.3.3), encoded by WP_090998012.1.
- Citrate <-> Isocitrate in the cytosol. Aconitase (EC 4.2.1.3), encoded by WP_090992879.1.
- Isocitrate + NADP+ <-> 2-Oxoglutarate + CO2 + NADPH in the cytosol. Isocitrate dehydrogenase (NADP) (EC 1.1.1.42), encoded by WP_090994316.1.
- 2-Oxoglutarate + CoA + NAD+ -> CO2 + NADH + Succinyl-CoA in the cytosol. 2-Oxogluterate dehydrogenase (EC 2.3.1.61), encoded by WP_090996139.1 and WP_090996143.1 and WP_090996217.1.

Genes: WP_090992879.1, WP_090996139.1, WP_090996143.1, WP_090996217.1, WP_090998012.1, WP_090995183.1, WP_090994316.1, WP_090994125.1, WP_090996645.1, WP_090992580.1, WP_090992867.1